Transport in Microbacterium hominis NBRC 15708
Subsystem of EMBL GEMs Microbacterium hominis NBRC 15708, a genome-scale metabolic model of Microbacterium hominis NBRC 15708. It holds 77 reactions and 77 genes.
The model file names no subsystems; reactions are grouped by the subsystem or pathway that their identifiers have in BiGG, VMH, KEGG or MetaCyc, so a group may be only a fragment of its pathway.

1. 2 Phosphoglycolate transport inout via proton symport (2PGLYCt6)
   H+ [extracellular space] + 2-Phosphoglycolate [extracellular space] <=> 2-Phosphoglycolate [cytosol] + H+ [cytosol]

2. L-arabinose transport via ABC system (ARBabc), EC 3.6.3.17
   ATP [cytosol] + H2O [cytosol] + L-Arabinose [extracellular space] => ADP [cytosol] + L-Arabinose [cytosol] + H+ [cytosol] + Phosphate [cytosol]
   Genes: WP_060958981.1

3. L asparagine reversible transport via proton symport (ASNt2r)
   L-Asparagine [extracellular space] + H+ [extracellular space] <=> L-Asparagine [cytosol] + H+ [cytosol]
   Genes: WP_082734254.1

4. L aspartate reversible transport via proton symport (ASPt2r)
   L-Aspartate [extracellular space] + H+ [extracellular space] <=> L-Aspartate [cytosol] + H+ [cytosol]
   Genes: WP_082734188.1

5. Cadmium transport out via ABC system (CD2abc1), EC 3.6.3.46
   ATP [cytosol] + Cadmium [cytosol] + H2O [cytosol] => ADP [cytosol] + H+ [cytosol] + Phosphate [cytosol] + Cadmium [extracellular space]
   Genes: WP_060958831.1

6. Cadminum transport out via antiport (CD2t4)
   Cadmium [cytosol] + H+ [extracellular space] + Potassium [extracellular space] => H+ [cytosol] + Potassium [cytosol] + Cadmium [extracellular space]
   Genes: WP_060959148.1

7. Oligo-cellulose (6) transport via ABC system (CEL6abc)
   ATP [cytosol] + H2O [cytosol] + Cellulose (n=6 repeating units) [extracellular space] => ADP [cytosol] + H+ [cytosol] + Phosphate [cytosol] + Cellulose (n=6 repeating units) [cytosol]

8. Choline transport via ABC system (CHLabc)
   ATP [cytosol] + H2O [cytosol] + Choline [extracellular space] => ADP [cytosol] + Choline [cytosol] + H+ [cytosol] + Phosphate [cytosol]
   Genes: WP_060959980.1 and WP_060959981.1 and WP_060959982.1 and WP_060959983.1

9. Choline sulfate transport in via ABC system (CHOLSabc_1)
   ATP [cytosol] + H2O [cytosol] + Choline sulfate [extracellular space] => ADP [cytosol] + H+ [cytosol] + Phosphate [cytosol] + Choline sulfate [cytosol]

10. Citrate transport in via Zn complex (CITt15)
   Citrate [extracellular space] + H+ [extracellular space] + Zinc [extracellular space] => Citrate [cytosol] + H+ [cytosol] + Zinc [cytosol]

11. Chloride transport via proton antiport (2:1) (periplasm) (CLt3r_2)
   H+ [cytosol] + 2 Chloride [extracellular space] <=> 2 Chloride [cytosol] + H+ [extracellular space]

12. COAt
   CoA [extracellular space] <=> CoA [cytosol]

13. Cytosine transport in via proton symport (CSNt2)
   Cytosine [extracellular space] + H+ [extracellular space] => Cytosine [cytosol] + H+ [cytosol]

14. Diacetyl transport out via proton antiport (DACTt3)
   H+ [extracellular space] + Diacetyl [cytosol] => H+ [cytosol] + Diacetyl [extracellular space]

15. Dihydroxyacetone transport via facilitated diffusion (DHAt)
   Dihydroxyacetone [extracellular space] <=> Dihydroxyacetone [cytosol]

16. Ferric iron uptake, plasma membrane (FE3t)
   Fe3+ [extracellular space] => Fe3+ [cytosol]
   Genes: WP_060961023.1 and WP_061782040.1 and WP_061782041.1

17. Folate transport via proton simport (FOLt)
   H+ [extracellular space] + Folate [extracellular space] <=> H+ [cytosol] + Folate [cytosol]

18. Formate transport via diffusion (FORti)
   Formate [cytosol] => Formate [extracellular space]

19. D-fructose transport via PEP:Pyr PTS (FRUpts)
   Phosphoenolpyruvate [cytosol] + D-Fructose [extracellular space] => D-Fructose 1-phosphate [cytosol] + Pyruvate [cytosol]
   Genes: WP_061781808.1 or (WP_061781808.1 and WP_082808043.1)

20. D-fructose transport in via proton symport (periplasm) (FRUt3)
   D-Fructose [periplasm] + H+ [periplasm] => D-Fructose [cytosol] + H+ [cytosol]
   Genes: WP_060959666.1

21. Fumarate reversible transport via symport (FUMt2r)
   Fumarate [extracellular space] + H+ [extracellular space] <=> Fumarate [cytosol] + H+ [cytosol]
   Genes: WP_061782130.1

22. D-galactonate transport via proton symport, reversible (GALCTNt2r)
   D-Galactonate [extracellular space] + H+ [extracellular space] <=> D-Galactonate [cytosol] + H+ [cytosol]
   Genes: WP_060960401.1

23. D galactose transport in via proton symport (GALt2)
   D-Galactose [extracellular space] + H+ [extracellular space] => D-Galactose [cytosol] + H+ [cytosol]
   Genes: WP_056208501.1

24. Galactitol transport via PEP:Pyr PTS (GALTpts)
   Phosphoenolpyruvate [cytosol] + Galactitol [extracellular space] => Galactitol 1-phosphate [cytosol] + Pyruvate [cytosol]

25. D gluconate transport via proton symport (GLCNt2ir)
   H+ [extracellular space] + D Gluconate [extracellular space] => H+ [cytosol] + D Gluconate [cytosol]
   Genes: WP_060959817.1

26. D-gluconate transport via proton symport, reversible (GLCNt2r)
   D-Gluconate [extracellular space] + H+ [extracellular space] <=> D-Gluconate [cytosol] + H+ [cytosol]
   Genes: WP_060959817.1

27. L-glutamine transport via ABC system (GLNabc), EC 3.6.3.21
   ATP [cytosol] + H2O [cytosol] + L-Glutamine [extracellular space] => ADP [cytosol] + L-Glutamine [cytosol] + H+ [cytosol] + Phosphate [cytosol]
   Genes: (WP_061781836.1 and WP_061782543.1 and WP_082808058.1) or (WP_060959509.1 and WP_060959510.1 and WP_060959511.1 and WP_082808058.1)

28. L-glutamate transport via ABC system (GLUabc), EC 3.6.3.21
   ATP [cytosol] + H2O [cytosol] + L-Glutamate [extracellular space] => ADP [cytosol] + L-Glutamate [cytosol] + H+ [cytosol] + Phosphate [cytosol]
   Genes: WP_060960409.1 and WP_061782543.1

29. L glutamate transport via proton symport  reversible (GLUt2r)
   L-Glutamate [extracellular space] + H+ [extracellular space] <=> L-Glutamate [cytosol] + H+ [cytosol]
   Genes: WP_082734188.1

30. Glucan transport via ATP transporter (GLUCAN2abc)
   ATP [cytosol] + H2O [cytosol] + Beta-1,3/1,4-glucan (Barley, n=6, Glc beta1->3,4 Glc) [extracellular space] => ADP [cytosol] + H+ [cytosol] + Phosphate [cytosol] + Beta-1,3/1,4-glucan (Barley, n=6, Glc beta1->3,4 Glc) [cytosol]

31. Glucan transport via ATP transporter (GLUCANabc)
   ATP [cytosol] + H2O [cytosol] + Beta-1,3/1,4-glucan (Barley, n=4, Glc beta1->3,4 Glc) [extracellular space] => ADP [cytosol] + H+ [cytosol] + Phosphate [cytosol] + Beta-1,3/1,4-glucan (Barley, n=4, Glc beta1->3,4 Glc) [cytosol]

32. Na+/glutamate symport (GLUt4)
   L-Glutamate [extracellular space] + Sodium [extracellular space] => L-Glutamate [cytosol] + Sodium [cytosol]
   Genes: WP_082734188.1

33. Glycine betaine transport via proton symport, reversible (GLYBt2r)
   Glycine betaine [extracellular space] + H+ [extracellular space] <=> Glycine betaine [cytosol] + H+ [cytosol]

34. Glycerol transport via uniport (facilitated diffusion) (GLYCt1)
   Glycerol [extracellular space] => Glycerol [cytosol]
   Genes: WP_060959286.1

35. Hexadecanoate transport via proton symport (HDCAt2pp)
   H+ [periplasm] + Hexadecanoate (n-C16:0) [periplasm] => H+ [cytosol] + Hexadecanoate (n-C16:0) [cytosol]
   Genes: WP_082734313.1

36. Hexanesulfonate transport via ABC system (HEXSabc)
   ATP [cytosol] + H2O [cytosol] + Hexanesulfonate [extracellular space] => ADP [cytosol] + H+ [cytosol] + Phosphate [cytosol] + Hexanesulfonate [cytosol]

37. Mercury transport (HGt)
   Hg2+ [extracellular space] <=> Hg2+ [cytosol]
   Genes: WP_061782119.1

38. Inositol transport in via proton symport (INSTt2)
   H+ [extracellular space] + Myo-Inositol [extracellular space] <=> H+ [cytosol] + Myo-Inositol [cytosol]
   Genes: WP_060959699.1

39. Potassium ABC transporter (Kabc), EC 3.6.3.12
   ATP [cytosol] + H2O [cytosol] + Potassium [extracellular space] => ADP [cytosol] + H+ [cytosol] + Potassium [cytosol] + Phosphate [cytosol]
   Genes: WP_060959090.1 and WP_060959091.1 and WP_060959092.1

40. Potassium transport via uniport (facilitated diffusion) (Kt1)
   Potassium [extracellular space] => Potassium [cytosol]
   Genes: WP_060959727.1

41. Lactose transport via ABC system (import) (LCTSabc)
   ATP [cytosol] + H2O [cytosol] + Lactose [extracellular space] => ADP [cytosol] + H+ [cytosol] + Lactose [cytosol] + Phosphate [cytosol]
   Genes: WP_060959495.1 and WP_060959496.1 and WP_082734139.1

42. L LACt3 (L_LACt3)
   L-Lactate [cytosol] + H+ [extracellular space] => H+ [cytosol] + L-Lactate [extracellular space]
   Genes: WP_060960801.1

43. Laminoribiose transport via ABC-transporter (LMN2abc)
   ATP [cytosol] + H2O [cytosol] + Laminaribiose [extracellular space] => ADP [cytosol] + H+ [cytosol] + Phosphate [cytosol] + Laminaribiose [cytosol]

44. L lysine transport out via proton antiport reversible (LYSt3r)
   L-Lysine [cytosol] + H+ [extracellular space] => H+ [cytosol] + L-Lysine [extracellular space]
   Genes: WP_060959293.1

45. L malate reversible transport via proton symport (MALt2r)
   H+ [extracellular space] + L-Malate [extracellular space] <=> H+ [cytosol] + L-Malate [cytosol]
   Genes: WP_061782130.1

46. MALTHPabc
   ATP [cytosol] + H2O [cytosol] + Maltoheptaose [extracellular space] => ADP [cytosol] + H+ [cytosol] + Maltoheptaose [cytosol] + Phosphate [cytosol]

47. Mannotetraose transport via ABC transporter (MANTTRabc)
   ATP [cytosol] + H2O [cytosol] + Mannotetraose [extracellular space] => ADP [cytosol] + H+ [cytosol] + Phosphate [cytosol] + Mannotetraose [cytosol]

48. L-methionine transport via ABC system (METabc)
   ATP [cytosol] + H2O [cytosol] + L-Methionine [extracellular space] => ADP [cytosol] + H+ [cytosol] + L-Methionine [cytosol] + Phosphate [cytosol]
   Genes: WP_060960469.1 and WP_060960470.1 and WP_060960471.1

49. Magnesium transport in/out via permease (no H+) (MGt5)
   Magnesium [extracellular space] => Magnesium [cytosol]
   Genes: WP_060960164.1 or WP_060961048.1

50. Mannitol transport via PEP:Pyr PTS (MNLpts)
   Phosphoenolpyruvate [cytosol] + D-Mannitol [extracellular space] => D-Mannitol 1-phosphate [cytosol] + Pyruvate [cytosol]

51. Manganese transport in via proton symport (MNt2)
   H+ [extracellular space] + Mn2+ [extracellular space] => H+ [cytosol] + Mn2+ [cytosol]
   Genes: WP_082734158.1

52. Sodium proton antiporter (H:NA is 2) (NAt3_2)
   Sodium [cytosol] + 2 H+ [extracellular space] => 2 H+ [cytosol] + Sodium [extracellular space]
   Genes: WP_060959806.1 or WP_060961129.1

53. Nitrite transport in via proton symport, reversible (NO2t2r)
   H+ [extracellular space] + Nitrite [extracellular space] <=> H+ [cytosol] + Nitrite [cytosol]
   Genes: WP_060959152.1

54. O-antigen unit (O5) translocase (OAO5t3pp)
   H+ [periplasm] + Undecaprenyl diphosphate galactose-rhamnose-mannose-abequose-acetyl [cytosol] => H+ [cytosol] + Undecaprenyl diphosphate galactose-rhamnose-mannose-abequose-acetyl [periplasm]

55. O-antigen unit (O5) translocase (OAO5t3ex)
   Undecaprenyl diphosphate galactose-rhamnose-mannose-abequose-acetyl [periplasm] => Undecaprenyl diphosphate galactose-rhamnose-mannose-abequose-acetyl [extracellular space]

56. Phosphate transport via ABC system (PIabc), EC 3.6.3.27
   ATP [cytosol] + H2O [cytosol] + Phosphate [extracellular space] => ADP [cytosol] + H+ [cytosol] + 2 Phosphate [cytosol]
   Genes: WP_060960447.1 or WP_082734079.1

57. L-proline transport via ABC system (PROabc)
   ATP [cytosol] + H2O [cytosol] + L-Proline [extracellular space] => ADP [cytosol] + H+ [cytosol] + Phosphate [cytosol] + L-Proline [cytosol]
   Genes: (WP_060959655.1 and WP_060959657.1 and WP_061782383.1) or (WP_060959980.1 and WP_060959981.1 and WP_060959982.1 and WP_060959983.1)

58. Raffinose transport in via proton symport (RAFFINt2)
   H+ [extracellular space] + Raffinose [extracellular space] => H+ [cytosol] + Raffinose [cytosol]

59. D-ribose transport via ABC system (RIBabc), EC 3.6.3.17
   ATP [cytosol] + H2O [cytosol] + D-Ribose [extracellular space] => ADP [cytosol] + H+ [cytosol] + Phosphate [cytosol] + D-Ribose [cytosol]
   Genes: WP_060959384.1 and WP_060959385.1 and WP_060959386.1 and WP_060959387.1

60. L-serine transport via ABC system (periplasm) (SERabcpp)
   ATP [cytosol] + H2O [cytosol] + L-Serine [periplasm] => ADP [cytosol] + H+ [cytosol] + Phosphate [cytosol] + L-Serine [cytosol]
   Genes: WP_060960326.1 and WP_060960327.1 and WP_060960328.1 and WP_060960329.1 and WP_082734220.1

61. SKMt2
   H+ [extracellular space] + Shikimate [extracellular space] <=> H+ [cytosol] + Shikimate [cytosol]
   Genes: WP_060961006.1

62. Sulfate transport in via proton symport (SO4t2)
   H+ [extracellular space] + Sulfate [extracellular space] => H+ [cytosol] + Sulfate [cytosol]
   Genes: WP_061781788.1

63. Sucrose transport via PEP:Pyr PTS (SUCpts)
   Phosphoenolpyruvate [cytosol] + Sucrose [extracellular space] => Pyruvate [cytosol] + Sucrose 6-phosphate [cytosol]
   Genes: WP_061782400.1

64. Taurine transport via ABC system (TAURabc), EC 3.6.3.36
   ATP [cytosol] + H2O [cytosol] + Taurine [extracellular space] => ADP [cytosol] + H+ [cytosol] + Phosphate [cytosol] + Taurine [cytosol]

65. Thiamine transport via ABC system (THMabc)
   ATP [cytosol] + H2O [cytosol] + Thiamin [extracellular space] => ADP [cytosol] + H+ [cytosol] + Phosphate [cytosol] + Thiamin [cytosol]

66. Uracil transport in via proton symport (URAt2)
   H+ [extracellular space] + Uracil [extracellular space] => H+ [cytosol] + Uracil [cytosol]
   Genes: WP_060960761.1

67. Xylotriose ABC transport (XYL3abc)
   ATP [cytosol] + H2O [cytosol] + Xylotriose [extracellular space] => ADP [cytosol] + H+ [cytosol] + Phosphate [cytosol] + Xylotriose [cytosol]

68. D-xylose transport via ABC system (XYLabc)
   ATP [cytosol] + H2O [cytosol] + D-Xylose [extracellular space] => ADP [cytosol] + H+ [cytosol] + Phosphate [cytosol] + D-Xylose [cytosol]
   Genes: WP_060959529.1 and WP_061782150.1 and WP_061782151.1

69. Oligo-xylan ABC transport (XYLANabc)
   ATP [cytosol] + H2O [cytosol] + Xylan (4 backbone units, 1 glcur side chain) [extracellular space] => ADP [cytosol] + H+ [cytosol] + Phosphate [cytosol] + Xylan (4 backbone units, 1 glcur side chain) [cytosol]

70. Xylobiose ABC transport (XYLBabc)
   ATP [cytosol] + H2O [cytosol] + Xylobiose [extracellular space] => ADP [cytosol] + H+ [cytosol] + Phosphate [cytosol] + Xylobiose [cytosol]

71. D-xylose transport in via proton symport (XYLt2)
   H+ [extracellular space] + D-Xylose [extracellular space] => H+ [cytosol] + D-Xylose [cytosol]
   Genes: WP_060959770.1

72. Calcium efflux  via ABC system (CA2abc1), EC 3.6.3, 3.6.3.8
   ATP [cytosol] + Calcium [cytosol] + H2O [cytosol] => ADP [cytosol] + H+ [cytosol] + Phosphate [cytosol] + Calcium [extracellular space]
   Genes: WP_060959830.1

73. Citrate transport in via Ca complex (CITt14)
   Calcium [extracellular space] + Citrate [extracellular space] + H+ [extracellular space] => Calcium [cytosol] + Citrate [cytosol] + H+ [cytosol]
   Genes: WP_060959416.1

74. Cobalt transport via ABC system (COabc)
   ATP [cytosol] + H2O [cytosol] + Co2+ [extracellular space] => ADP [cytosol] + Co2+ [cytosol] + H+ [cytosol] + Phosphate [cytosol]
   Genes: WP_061781910.1 and WP_061781911.1

75. Cobalt (Co+2) transport via diffusion (extracellular to cytoplasm) (COBALTt5)
   Co2+ [cytosol] <=> Co2+ [extracellular space]
   Genes: WP_060961048.1

76. Copper transport via ABC system (Cuabc), EC 3.6.3.4
   ATP [cytosol] + H2O [cytosol] + Cu2+ [extracellular space] => ADP [cytosol] + Cu2+ [cytosol] + H+ [cytosol] + Phosphate [cytosol]
   Genes: WP_061782598.1

77. Copper export via ATPase (Cut1), EC 3.6.3.4
   ATP [cytosol] + Cu2+ [cytosol] + H2O [cytosol] => ADP [cytosol] + H+ [cytosol] + Phosphate [cytosol] + Cu2+ [extracellular space]
   Genes: WP_060958339.1 or WP_060960648.1 or WP_061782598.1

Genes: WP_060958981.1, WP_082734254.1, WP_082734188.1, WP_060959830.1, WP_060958831.1, WP_060959148.1, WP_060959980.1, WP_060959981.1, WP_060959982.1, WP_060959983.1, WP_060959416.1, WP_061781910.1, WP_061781911.1, WP_060961048.1, WP_061782598.1, WP_060958339.1, WP_060960648.1, WP_060961023.1, WP_061782040.1, WP_061782041.1, WP_061781808.1, WP_082808043.1, WP_060959666.1, WP_061782130.1, WP_060960401.1, WP_056208501.1, WP_060959817.1, WP_061781836.1, WP_061782543.1, WP_082808058.1, WP_060959509.1, WP_060959510.1, WP_060959511.1, WP_060960409.1, WP_060959286.1, WP_082734313.1, WP_061782119.1, WP_060959699.1, WP_060959090.1, WP_060959091.1, WP_060959092.1, WP_060959727.1, WP_060959495.1, WP_060959496.1, WP_082734139.1, WP_060960801.1, WP_060959293.1, WP_060960469.1, WP_060960470.1, WP_060960471.1, WP_060960164.1, WP_082734158.1, WP_060959806.1, WP_060961129.1, WP_060959152.1, WP_060960447.1, WP_082734079.1, WP_060959655.1, WP_060959657.1, WP_061782383.1, WP_060959384.1, WP_060959385.1, WP_060959386.1, WP_060959387.1, WP_060960326.1, WP_060960327.1, WP_060960328.1, WP_060960329.1, WP_082734220.1, WP_060961006.1, WP_061781788.1, WP_061782400.1, WP_060960761.1, WP_060959529.1, WP_061782150.1, WP_061782151.1, WP_060959770.1